D-alanine biosynthesis in Virgisporangium aurantiacum

Class: Amino-acid biosynthesis. Proteins placed by automatic annotation (unreviewed entries).

Sub-pathway: D-alanine from L-alanine
Step 1 of 1: alanine racemase (EC 5.1.1.1). Genes: alr_1 (Vau01_062340, A0A8J3ZCH4), alr_2 (Vau01_114030, A0A8J3ZGV1)
  L-alanine = D-alanine [RHEA:20249]
